Pathway: Viral life cycle - HIV-1 - Methylovulum psychrotolerans
KEGG pathway mpsy03250
Organism: Methylovulum psychrotolerans (Prokaryotes > Bacteria > other Gammaproteobacteria > Methylovulum)
The steps and any description are KEGG's general ones. This genome's genes are matched to them by orthology.
Class: Genetic Information Processing > Information processing in viruses

[Genes]
* CEK71_01260: hypothetical protein [K03767; EC 5.2.1.8]
